# Protein biosynthesis > mRNA quality control > Exon Junction complex (EJC) > core components

Organism: Carpinus fangiana
Source: MapMan bin assignment (PLAZA 5.0)

Protein biosynthesis > mRNA quality control > Exon Junction complex (EJC) > core components > component Magoh (1):
Cfa009863

Protein biosynthesis > mRNA quality control > Exon Junction complex (EJC) > core components > component Y14 (2):
Cfa009811, Cfa023803

Protein biosynthesis > mRNA quality control > Exon Junction complex (EJC) > core components > component CASC3 (2):
Cfa002053, Cfa003282

Identifier: 17.3.1.1
Parent bin: Protein biosynthesis > mRNA quality control > Exon Junction complex (EJC)
Child terms with annotated genes: Protein biosynthesis > mRNA quality control > Exon Junction complex (EJC) > core components > component Magoh (1); Protein biosynthesis > mRNA quality control > Exon Junction complex (EJC) > core components > component Y14 (2); Protein biosynthesis > mRNA quality control > Exon Junction complex (EJC) > core components > component CASC3 (2)
